# Pyruvate metabolism - Azospira inquinata
KEGG pathway aiq00620
Organism: Azospira inquinata (Prokaryotes > Bacteria > Betaproteobacteria > Azospira)
Genes are placed on KEGG's reference pathway by orthology. The organism may not use every step.
Only part of this genome's gene assignments is listed here.
Class: Metabolism > Carbohydrate metabolism

Pyruvate oxidation, pyruvate => acetyl-CoA (module M00307, complete in this genome)
Step 1: Pyruvate + Thiamin diphosphate => 2-(alpha-Hydroxyethyl)thiamine diphosphate. Pyruvate + Thiamin diphosphate <=> 2-(alpha-Hydroxyethyl)thiamine diphosphate + CO2 (R00014, EC 1.2.4.1). Catalysed by pyruvate dehydrogenase E1 component: aceE (Azoinq_03650).
Step 2: 2-(alpha-Hydroxyethyl)thiamine diphosphate + Enzyme N6-(lipoyl)lysine <=> [Dihydrolipoyllysine-residue acetyltransferase] S-acetyldihydrolipoyllysine + Thiamin diphosphate (R03270, EC 1.2.4.1). Catalysed by pyruvate dehydrogenase E1 component: aceE.
Step 3: [Dihydrolipoyllysine-residue acetyltransferase] S-acetyldihydrolipoyllysine <=> Acetyl-CoA + Enzyme N6-(dihydrolipoyl)lysine. Acetyl-CoA + Enzyme N6-(dihydrolipoyl)lysine <=> CoA + [Dihydrolipoyllysine-residue acetyltransferase] S-acetyldihydrolipoyllysine (R02569, EC 2.3.1.12). Catalysed by pyruvate dehydrogenase E2 component (dihydrolipoyllysine-residue acetyltransferase): aceF (Azoinq_03655).
* Alternative to steps 1-3: Pyruvate => Acetyl-CoA. Pyruvate + CoA + NAD+ <=> Acetyl-CoA + CO2 + NADH + H+ (R00209, EC 1.2.1.104). Catalysed by pyruvate dehydrogenase E1 component: aceE; dihydrolipoyl dehydrogenase: lpdA (Azoinq_03660), lpdA (Azoinq_13565); pyruvate dehydrogenase E2 component (dihydrolipoyllysine-residue acetyltransferase): aceF.
Step 4: Enzyme N6-(dihydrolipoyl)lysine <=> Enzyme N6-(lipoyl)lysine. Enzyme N6-(dihydrolipoyl)lysine + NAD+ <=> Enzyme N6-(lipoyl)lysine + NADH + H+ (R07618, EC 1.8.1.4). Catalysed by dihydrolipoyl dehydrogenase: lpdA.

Phosphate acetyltransferase-acetate kinase pathway, acetyl-CoA => acetate (module M00579, complete in this genome)
Step 1: Acetyl-CoA <=> Acetyl phosphate. Acetyl-CoA + Orthophosphate <=> CoA + Acetyl phosphate (R00230, EC 2.3.1.8). Catalysed by phosphate acetyltransferase: Azoinq_01585.
Step 2: Acetyl phosphate <=> Acetate. ATP + Acetate <=> ADP + Acetyl phosphate (R00315, EC 2.7.2.1). Catalysed by acetate kinase: Azoinq_01590.

Further reactions
* (S)-Malate <=> Pyruvate + CO2. (S)-Malate + NADP+ <=> Pyruvate + CO2 + NADPH + H+ (R00216, EC 1.1.1.40). Catalysed by malate dehydrogenase (oxaloacetate-decarboxylating)(NADP+): Azoinq_08080, Azoinq_10520.
* Oxaloacetate <=> (S)-Malate. (S)-Malate + NAD+ <=> Oxaloacetate + NADH + H+ (R00342, EC 1.1.1.37). Catalysed by malate dehydrogenase: Azoinq_13515.
* Pyruvate <=> Phosphoenolpyruvate. ATP + Pyruvate + H2O <=> AMP + Phosphoenolpyruvate + Orthophosphate (R00199, EC 2.7.9.2). Catalysed by pyruvate, water dikinase: ppsA (Azoinq_00130).
* Phosphoenolpyruvate => Pyruvate. ATP + Pyruvate <=> ADP + Phosphoenolpyruvate (R00200, EC 2.7.1.40). Catalysed by pyruvate kinase: pyk (Azoinq_03835).
* Acetyl phosphate => Acetate. Acetyl phosphate + H2O <=> Acetate + Orthophosphate (R00317, EC 3.6.1.7). Catalysed by acylphosphatase: Azoinq_04925.
* Acetate <=> Acetyl adenylate. ATP + Acetate <=> Diphosphate + Acetyl adenylate (R00316, EC 6.2.1.1). Catalysed by acetyl-CoA synthetase: acs (Azoinq_12410).
* Acetyl adenylate <=> Acetyl-CoA. Acetyl adenylate + CoA <=> AMP + Acetyl-CoA (R00236, EC 6.2.1.1). Catalysed by acetyl-CoA synthetase: acs.
* Acetyl-CoA => Acetoacetyl-CoA. 2 Acetyl-CoA <=> CoA + Acetoacetyl-CoA (R00238, EC 2.3.1.9). Catalysed by acetyl-CoA C-acetyltransferase: Azoinq_05145, Azoinq_06220, Azoinq_07820.
* Acetyl-CoA => (R)-2-Hydroxybutane-1,2,4-tricarboxylate. Acetyl-CoA + H2O + 2-Oxoglutarate <=> (R)-2-Hydroxybutane-1,2,4-tricarboxylate + CoA (R00271, EC 2.3.3.14). Catalysed by homocitrate synthase NifV: nifV (Azoinq_05900).
* Acetyl-CoA => (S)-Malate. (S)-Malate + CoA <=> Acetyl-CoA + H2O + Glyoxylate (R00472, EC 2.3.3.9). Catalysed by malate synthase: Azoinq_03315.
* Acetate <=> Acetyl-CoA. Succinyl-CoA + Acetate <=> Acetyl-CoA + Succinate (R10343, EC 2.8.3.18). Catalysed by succinyl-CoA:acetate CoA-transferase: Azoinq_06820.
* Acetyl-CoA => Malonyl-CoA. ATP + Acetyl-CoA + HCO3- <=> ADP + Orthophosphate + Malonyl-CoA (R00742, EC 6.4.1.2). Catalysed by acetyl-CoA carboxylase, biotin carboxylase subunit: accC (Azoinq_08920); acetyl-CoA carboxylase carboxyl transferase subunit alpha: Azoinq_12810; acetyl-CoA carboxylase carboxyl transferase subunit beta: Azoinq_11885; acetyl-CoA carboxylase biotin carboxyl carrier protein: Azoinq_08925.
* Acetyl-CoA <=> Acetate. Acetyl-CoA + Propanoate <=> Acetate + Propanoyl-CoA (R00928, EC 2.8.3.1). Catalysed by propionate CoA-transferase: Azoinq_09820.
* Acetyl-CoA => alpha-Isopropylmalate. alpha-Isopropylmalate + CoA <=> Acetyl-CoA + 3-Methyl-2-oxobutanoic acid + H2O (R01213, EC 2.3.3.13). Catalysed by 2-isopropylmalate synthase: Azoinq_03140, leuA (Azoinq_13370).
* (R)-Lactate => Pyruvate. (R)-Lactate + 2 Ferricytochrome c <=> Pyruvate + 2 Ferrocytochrome c + 2 H+ (R00197, EC 1.1.2.4). Catalysed by D-lactate dehydrogenase (cytochrome): Azoinq_05395.
* Phosphoenolpyruvate => Pyruvate. Nucleoside triphosphate + Pyruvate <=> NDP + Phosphoenolpyruvate (R02320, EC 2.7.1.40). Catalysed by pyruvate kinase: pyk.
* Oxaloacetate <=> Phosphoenolpyruvate. GTP + Oxaloacetate <=> GDP + Phosphoenolpyruvate + CO2 (R00431, EC 4.1.1.32). Catalysed by phosphoenolpyruvate carboxykinase (GTP): Azoinq_10515.
* Oxaloacetate <=> Phosphoenolpyruvate. ITP + Oxaloacetate <=> IDP + Phosphoenolpyruvate + CO2 (R00726, EC 4.1.1.32). Catalysed by phosphoenolpyruvate carboxykinase (GTP): Azoinq_10515.
* (S)-Malate <=> Fumarate. (S)-Malate <=> Fumarate + H2O (R01082, EC 4.2.1.2). Catalysed by fumarate hydratase, class I: Azoinq_12400; fumarate hydratase, class II: fumC (Azoinq_11675).
* (S)-Lactate <=> Pyruvate. (S)-Lactate + NAD+ <=> Pyruvate + NADH + H+ (R00703, EC 1.1.1.27). Catalysed by L-lactate dehydrogenase: Azoinq_02795.
* Acetaldehyde <=> Acetate. Acetaldehyde + NADP+ + H2O <=> Acetate + NADPH + H+ (R00711, EC 1.2.1.-). Catalysed by aldehyde dehydrogenase: Azoinq_10315.
* Ethanol <=> Acetaldehyde. Ethanol + NAD+ <=> Acetaldehyde + NADH + H+ (R00754, EC 1.1.1.1). Catalysed by alcohol dehydrogenase, propanol-preferring: Azoinq_01180; alcohol dehydrogenase: yiaY (Azoinq_10320).
* (R)-S-Lactoylglutathione => (R)-Lactate. (R)-S-Lactoylglutathione + H2O <=> Glutathione + (R)-Lactate (R01736, EC 3.1.2.6). Catalysed by hydroxyacylglutathione hydrolase: gloB (Azoinq_01105), Azoinq_12745.
* (R)-S-Lactoylglutathione <=> Methylglyoxal. (R)-S-Lactoylglutathione <=> Glutathione + Methylglyoxal (R02530, EC 4.4.1.5). Catalysed by lactoylglutathione lyase: gloA (Azoinq_04985), Azoinq_05460.
* Ethanol => Acetaldehyde. Ethanol + Ubiquinone <=> Acetaldehyde + Ubiquinol (R09479, EC 1.1.5.5). Catalysed by alcohol dehydrogenase (quinone), cytochrome c subunit: Azoinq_11655.

Modules complete in this genome
* Phosphate acetyltransferase-acetate kinase pathway, acetyl-CoA => acetate (M00579)
* Pyruvate oxidation, pyruvate => acetyl-CoA (M00307)
